N-acetylmuramate degradation in Pedobacter kyungheensis

Class: Amino-sugar metabolism. Proteins placed by automatic annotation (unreviewed entries).

Member: N-acetylmuramic acid 6-phosphate etherase (EC 4.2.1.126). Genes: murQ (OC25_06090, A0A0C1DCP1)
  N-acetyl-D-muramate 6-phosphate + H2O = N-acetyl-D-glucosamine 6-phosphate + (R)-lactate [RHEA:26410]
